Pathway: Ribosome - Pseudothermotoga hypogea
KEGG pathway phy03010
Organism: Pseudothermotoga hypogea (Prokaryotes > Bacteria > Thermotogota > Pseudothermotoga)
Derived from the reference map by orthology, which does not show that the pathway is active here.
Only part of this genome's gene assignments is listed here.
Class: Genetic Information Processing > Translation

Genes
AJ81_00415: 50S ribosomal protein L11 [K02867]
rplB (AJ81_00990): 50S ribosomal protein L2 [K02886]
rpmE (AJ81_01310): large subunit ribosomal protein L31 [K02909]
rpmG (AJ81_00435): large subunit ribosomal protein L33 [K02913]
rpmH (AJ81_10365): large subunit ribosomal protein L34 [K02914]
AJ81_00930: 50S ribosomal protein L6 [K02933]
rplL (AJ81_00400): large subunit ribosomal protein L7/L12 [K02935]
AJ81_00880: 30S ribosomal protein S11 [K02948]
AJ81_01030: 30S ribosomal protein S12 [K02950]
rpsN (AJ81_00940): small subunit ribosomal protein S14 [K02954]
rpsP (AJ81_09960): small subunit ribosomal protein S16 [K02959]
AJ81_03410: 30S ribosomal protein S9 [K02996]
